Pathway: Nicotinate and nicotinamide metabolism - Bradyrhizobium betae
KEGG pathway bbet00760
Organism: Bradyrhizobium betae (Prokaryotes > Bacteria > Alphaproteobacteria > Bradyrhizobium)
Projected from a reference pathway through KEGG orthologs, so not all of it need apply to this organism.
Class: Metabolism > Metabolism of cofactors and vitamins

[NAD biosynthesis, aspartate => quinolinate => NAD (module M00115, complete in this genome)]
1. L-Aspartate => Iminoaspartate. L-Aspartate + Oxygen <=> Iminoaspartate + Hydrogen peroxide (R00481, EC 1.4.3.16). Catalysed by L-aspartate oxidase: F8237_07165. Alternatively: L-Aspartate + NAD+ <=> Iminoaspartate + NADH + H+ (R07410, EC 1.4.1.21). Catalysed by aspartate dehydrogenase: F8237_23935. Alternatively: L-Aspartate + NADP+ <=> Iminoaspartate + NADPH + H+ (R07407, EC 1.4.1.21). Catalysed by aspartate dehydrogenase: F8237_23935.
2. Iminoaspartate => Quinolinate. Quinolinate + 2 H2O + Orthophosphate <=> Iminoaspartate + Glycerone phosphate (R04292, EC 2.5.1.72). Catalysed by quinolinate synthase: nadA (F8237_07160).
3. Quinolinate => Nicotinate D-ribonucleotide. Nicotinate D-ribonucleotide + Diphosphate + CO2 <=> Quinolinate + 5-Phospho-alpha-D-ribose 1-diphosphate (R03348, EC 2.4.2.19). Catalysed by nicotinate-nucleotide pyrophosphorylase (carboxylating): nadC (F8237_07170).
4. Nicotinate D-ribonucleotide <=> Deamino-NAD+. ATP + Nicotinate D-ribonucleotide <=> Diphosphate + Deamino-NAD+ (R03005, EC 2.7.7.18). Catalysed by nicotinate-nucleotide adenylyltransferase: F8237_16440.
5. Deamino-NAD+ => NAD+. ATP + Deamino-NAD+ + Ammonia <=> AMP + Diphosphate + NAD+ (R00189, EC 6.3.1.5). Catalysed by NAD+ synthase: F8237_03335. Alternatively: ATP + Deamino-NAD+ + L-Glutamine + H2O <=> AMP + Diphosphate + NAD+ + L-Glutamate (R00257, EC 6.3.5.1). Catalysed by NAD+ synthase (glutamine-hydrolysing): F8237_32605.

[Nicotinate degradation, nicotinate => fumarate (module M00622, partly present)]
1. Nicotinate => 6-Hydroxynicotinate. Nicotinate + H2O + 2 Ferricytochrome <=> 6-Hydroxynicotinate + 2 Ferrocytochrome + 2 H+ (R09473, EC 1.17.2.1). Catalysed by nicotinate dehydrogenase subunit A: F8237_03115, F8237_26200; nicotinate dehydrogenase subunit B: F8237_03120.
2. 6-Hydroxynicotinate => 2,5-Dihydroxypyridine. 6-Hydroxynicotinate + NADH + Oxygen + H+ <=> 2,5-Dihydroxypyridine + NAD+ + CO2 + H2O (R08764, EC 1.14.13.114). Catalysed by 6-hydroxynicotinate 3-monooxygenase: F8237_08375.
3. 2,5-Dihydroxypyridine => N-Formylmaleamic acid. 2,5-Dihydroxypyridine + Oxygen <=> N-Formylmaleamic acid (R09125, EC 1.13.11.9). Catalysed by 2,5-dihydroxypyridine 5,6-dioxygenase: F8237_26010.
4. N-Formylmaleamic acid => Maleamate. Reaction R09126. No gene is listed for this step.
5. Maleamate => Maleic acid. Reaction R03540. No gene is listed for this step.
6. Maleic acid => Fumarate. Reaction R01087. No gene is listed for this step.

[Further reactions]
- Succinate semialdehyde => Succinate. Succinate semialdehyde + NAD+ + H2O <=> Succinate + NADH + H+ (R00713, EC 1.2.1.16). Catalysed by succinate-semialdehyde dehydrogenase / glutarate-semialdehyde dehydrogenase: F8237_14550.
- Succinate semialdehyde => Succinate. Succinate semialdehyde + NADP+ + H2O <=> Succinate + NADPH + H+ (R00714, EC 1.2.1.16, 1.2.1.79). Catalysed by succinate-semialdehyde dehydrogenase / glutarate-semialdehyde dehydrogenase: F8237_14550.
- 6-Hydroxynicotinate => 6-Oxo-1,4,5,6-tetrahydronicotinate. 6-Hydroxynicotinate + Reduced ferredoxin <=> 6-Oxo-1,4,5,6-tetrahydronicotinate + Oxidized ferredoxin (R03164, EC 1.3.7.1). Catalysed by 6-hydroxynicotinate reductase: F8237_03110.
- 6-Oxo-1,4,5,6-tetrahydronicotinate => 2-Formylglutarate. 6-Oxo-1,4,5,6-tetrahydronicotinate + 2 H2O <=> 2-Formylglutarate + Ammonia (R07984, EC 3.5.2.18). Catalysed by enamidase: F8237_03060.
- Nicotinate D-ribonucleotide <=> Nicotinate. Nicotinate D-ribonucleotide + Diphosphate + ADP + Orthophosphate <=> Nicotinate + 5-Phospho-alpha-D-ribose 1-diphosphate + ATP + H2O + H+ (R01724, EC 6.3.4.21). Catalysed by nicotinate phosphoribosyltransferase: pncB (F8237_08270).
- Nicotinate D-ribonucleotide => Nicotinate D-ribonucleoside. Nicotinate D-ribonucleotide + H2O <=> Nicotinate D-ribonucleoside + Orthophosphate (R03346, EC 3.1.3.5). Catalysed by 5'-nucleotidase: F8237_06565; 5'/3'-nucleotidase: surE (F8237_31915).
- Deamino-NAD+ => Nicotinate D-ribonucleotide. Deamino-NAD+ + H2O <=> AMP + Nicotinate D-ribonucleotide (R03004, EC 3.6.1.22, 3.6.1.9). Catalysed by NAD+ diphosphatase: nudC (F8237_12560); nucleoside triphosphate diphosphatase: mazG (F8237_33510).
- Nicotinamide => Nicotinate. Nicotinamide + H2O <=> Nicotinate + Ammonia (R01268, EC 3.5.1.19). Catalysed by nicotinamidase/pyrazinamidase: pncA (F8237_15245), pncA (F8237_32595).
- NAD+ => Nicotinamide D-ribonucleotide. NAD+ + H2O <=> AMP + Nicotinamide D-ribonucleotide (R00103, EC 3.6.1.22, 3.6.1.9). Catalysed by NAD+ diphosphatase: nudC; nucleoside triphosphate diphosphatase: mazG.
- Nicotinamide D-ribonucleotide <=> NAD+. ATP + Nicotinamide D-ribonucleotide <=> Diphosphate + NAD+ (R00137, EC 2.7.7.18). Catalysed by nicotinate-nucleotide adenylyltransferase: F8237_16440.
- NAD+ => NADP+. ATP + NAD+ <=> ADP + NADP+ (R00104, EC 2.7.1.23). Catalysed by NAD+ kinase: F8237_28725.
- NAD+ => Nicotinamide. NAD+ + Histone N6-acetyl-L-lysine + H2O <=> Nicotinamide + Histone-L-lysine + O-Acetyl-ADP-ribose + H+ (R10633, EC 2.3.1.286). Catalysed by NAD-dependent protein deacetylase/lipoamidase: F8237_33935.
- NAD+ => Nicotinamide. NAD+ + Protein N6-acetyl-L-lysine + H2O <=> Nicotinamide + Protein lysine + O-Acetyl-ADP-ribose + H+ (R10634, EC 2.3.1.286). Catalysed by NAD-dependent protein deacetylase/lipoamidase: F8237_33935.
- NAD+ <=> NADP+. NADPH + NAD+ + H+ <=> NADP+ + NADH + H+ (R13176, EC 7.1.1.1). Catalysed by proton-translocating NAD(P)+ transhydrogenase subunit alpha: F8237_20855, F8237_20860; proton-translocating NAD(P)+ transhydrogenase subunit beta: F8237_20865.
- Nicotinamide D-ribonucleotide => Nicotinate D-ribonucleotide. Nicotinamide D-ribonucleotide + H2O <=> Nicotinate D-ribonucleotide + Ammonia (R02322, EC 3.5.1.42). Catalysed by nicotinamide-nucleotide amidase: F8237_19285, F8237_33560.
- Nicotinamide D-ribonucleotide => Nicotinamide-beta-riboside. Nicotinamide D-ribonucleotide + H2O <=> Nicotinamide-beta-riboside + Orthophosphate (R02323, EC 3.1.3.5). Catalysed by 5'-nucleotidase: F8237_06565; 5'/3'-nucleotidase: surE.

[Modules complete in this genome]
- NAD biosynthesis, aspartate => quinolinate => NAD (M00115)
